Organism: Paradevosia shaoguanensis J5-3, genome GCF_016801025.1 (Alphaproteobacteria); 15 of 15 orthologous groups of one pathway present.

- AccA, Acetyl-CoA carboxylase alpha subunit (COG0825; EC 6.4.1.2): JNE37_RS11095 (WP_035093583.1, 318 aa)
  hydrogencarbonate + acetyl-CoA + ATP = malonyl-CoA + ADP + phosphate + H(+)
- AccB, Biotin carboxyl carrier protein (COG0511): JNE37_RS18235 (WP_035031030.1, 162 aa)
- AccC, Biotin carboxylase (COG0439; EC 6.3.4.14): JNE37_RS18230 (WP_035095881.1, 446 aa)
  N(6)-biotinyl-L-lysyl-[protein] + hydrogencarbonate + ATP = N(6)-carboxybiotinyl-L-lysyl-[protein] + ADP + phosphate + H(+)
- AccD, Acetyl-CoA carboxylase beta subunit (COG0777; EC 6.4.1.2): JNE37_RS07100 (WP_035029456.1, 323 aa)
  hydrogencarbonate + acetyl-CoA + ATP = malonyl-CoA + ADP + phosphate + H(+)
- FabD, Malonyl CoA-acyl carrier protein transacylase (COG0331; EC 2.3.1.39): JNE37_RS22155 (WP_246513715.1, 299 aa)
  holo-[ACP] + malonyl-CoA = malonyl-[ACP] + CoA
- FabH, 3-oxoacyl-[acyl-carrier-protein] synthase III (COG0332; EC 2.3.1.41;EC 2.3.1.180): JNE37_RS21265 (WP_052016229.1, 302 aa)
  a fatty acyl-[ACP] + malonyl-[ACP] + H(+) = a 3-oxoacyl-[ACP] + holo-[ACP] + CO2; malonyl-[ACP] + acetyl-CoA + H(+) = 3-oxobutanoyl-[ACP] + CO2 + CoA
- FabG, 3-oxoacyl-[acyl-carrier-protein] reductase (COG1028; EC 1.1.1.100): JNE37_RS00250 (WP_203064944.1, 248 aa), JNE37_RS00265 (WP_035092143.1, 258 aa), JNE37_RS00330 (WP_203064955.1, 262 aa), JNE37_RS00855 (WP_203065018.1, 259 aa), JNE37_RS00860 (WP_203065019.1, 257 aa), JNE37_RS00920 (WP_035089494.1, 262 aa), JNE37_RS02055 (WP_203065153.1, 253 aa), JNE37_RS03070 (WP_203065269.1, 260 aa), JNE37_RS03185 (WP_203065281.1, 256 aa), JNE37_RS04265 (WP_203065417.1, 246 aa), JNE37_RS04425 (WP_246513514.1, 261 aa), JNE37_RS04800 (WP_203065488.1, 235 aa), JNE37_RS05010 (WP_035037418.1, 252 aa), JNE37_RS05445 (WP_203065574.1, 245 aa), JNE37_RS05630 (WP_203065600.1, 268 aa), JNE37_RS05765 (WP_203065618.1, 266 aa), JNE37_RS06625 (WP_203065731.1, 256 aa), JNE37_RS06700 (WP_203065742.1, 699 aa), JNE37_RS10700 (WP_035036952.1, 243 aa), JNE37_RS13025 (WP_203063182.1, 246 aa), JNE37_RS13870 (WP_203063357.1, 261 aa), JNE37_RS14180 (WP_203063404.1, 257 aa), JNE37_RS15020 (WP_203063579.1, 253 aa), JNE37_RS16040 (WP_203063791.1, 234 aa), JNE37_RS16765 (WP_203063936.1, 256 aa), JNE37_RS19350 (WP_203064414.1, 257 aa), JNE37_RS20720 (WP_203064651.1, 297 aa), JNE37_RS21680 (WP_203064798.1, 256 aa), JNE37_RS21690 (WP_203064800.1, 261 aa), JNE37_RS21715 (WP_246513413.1, 246 aa), JNE37_RS22150 (WP_035092029.1, 245 aa), JNE37_RS22285 (WP_203064873.1, 248 aa)
  a (3R)-hydroxyacyl-[ACP] + NADP(+) = a 3-oxoacyl-[ACP] + NADPH + H(+)
- FabA, 3-hydroxymyristoyl/3-hydroxydecanoyl-[acyl carrier protein] dehydratase (COG0764; EC 4.2.1.59): JNE37_RS08010 (WP_035033731.1, 168 aa), JNE37_RS17880 (WP_035035003.1, 179 aa), JNE37_RS18850 (WP_246513363.1, 161 aa)
  a (3R)-hydroxyacyl-[ACP] = a (2E)-enoyl-[ACP] + H2O
- FabI, Enoyl-[acyl-carrier-protein] reductase (COG0623; EC 1.3.1.9): JNE37_RS03935 (WP_035091636.1, 268 aa)
  a 2,3-saturated acyl-[ACP] + NAD(+) = a (2E)-enoyl-[ACP] + NADH + H(+)
- FabB, 3-oxoacyl-[acyl-carrier-protein] synthase (COG0304; EC 2.3.1.41): JNE37_RS08005 (WP_035033730.1, 407 aa), JNE37_RS16520 (WP_035029021.1, 429 aa), JNE37_RS22140 (WP_035092165.1, 420 aa), JNE37_RS22465 (WP_203064899.1, 420 aa)
  a fatty acyl-[ACP] + malonyl-[ACP] + H(+) = a 3-oxoacyl-[ACP] + holo-[ACP] + CO2
- PaaJ, Acetyl-CoA acetyltransferase (COG0183; EC 2.3.1.9): JNE37_RS04985 (WP_203065516.1, 389 aa), JNE37_RS11930 (WP_203062948.1, 427 aa), JNE37_RS19420 (WP_203064433.1, 402 aa)
  2 acetyl-CoA = acetoacetyl-CoA + CoA
- FadB, 3-hydroxyacyl-CoA dehydrogenase (COG1250; EC 1.1.1.35): JNE37_RS11925 (WP_203062947.1, 653 aa)
  a (3S)-3-hydroxyacyl-CoA + NAD(+) = a 3-oxoacyl-CoA + NADH + H(+)
- CaiD, Enoyl-CoA hydratase/carnithine racemase (COG1024; EC 4.2.1.17;EC 4.2.1.149): JNE37_RS04975 (WP_203065514.1, 270 aa), JNE37_RS04980 (WP_203065515.1, 257 aa), JNE37_RS09980 (WP_203066137.1, 350 aa), JNE37_RS11925 (WP_203062947.1, 653 aa)
  (1) a 4-saturated-(3S)-3-hydroxyacyl-CoA = a (3E)-enoyl-CoA + H2O. (2) a (3S)-3-hydroxyacyl-CoA = a (2E)-enoyl-CoA + H2O; (R)-carnitinyl-CoA = crotonobetainyl-CoA + H2O
- CaiA, Acyl-CoA dehydrogenase (COG1960; EC 1.3.99.-): JNE37_RS04470 (WP_203065443.1, 541 aa), JNE37_RS05015 (WP_203065521.1, 379 aa), JNE37_RS05020 (WP_203065522.1, 345 aa), JNE37_RS11920 (WP_203062946.1, 816 aa)
- AcpP, Acyl carrier protein (COG0236): JNE37_RS04730 (WP_203065477.1, 2950 aa)

Pathway or system: Fatty acids biosynthesis.
